# Biosynthesis of type II polyketide backbone - Delftia lacustris
KEGG pathway dla01056
Organism: Delftia lacustris (Prokaryotes > Bacteria > Betaproteobacteria > Delftia)
Projected from a reference pathway through KEGG orthologs, so not all of it need apply to this organism.
Class: Metabolism > Metabolism of terpenoids and polyketides

Reactions:
7,9,12-Octaketide intermediate 1 => 7,9,12-Octaketide intermediate 2. 7,9,12-Octaketide intermediate 1 + NADPH + H+ <=> 7,9,12-Octaketide intermediate 2 + NADP+ (R09262, EC 1.1.1.-). Catalysed by ketoreductase: I6G47_07195.
7,9,12-Octaketide intermediate 2 => 7,9,12-Octaketide intermediate 3. 7,9,12-Octaketide intermediate 2 <=> 7,9,12-Octaketide intermediate 3 + 2 H2O (R09265, EC 4.2.1.-). Catalysed by aromatase: I6G47_07190.
18-Carbamoyl-3,5,7,9,11,13,15,17-octaoxooctadecanoyl-[acp] => C-9 Reduced nonaketamide. 18-Carbamoyl-3,5,7,9,11,13,15,17-octaoxooctadecanoyl-[acp] + NADPH + H+ <=> C-9 Reduced nonaketamide + NADP+ (R06642, EC 1.1.1.-). Catalysed by ketoreductase: I6G47_07195.
7,9,12-Decaketide intermediate 1 => 7,9,12-Decaketide intermediate 2. 7,9,12-Decaketide intermediate 1 + NADPH + H+ <=> 7,9,12-Decaketide intermediate 2 + NADP+ (R09263, EC 1.1.1.-). Catalysed by ketoreductase: I6G47_07195.
Links 7,9,12-Decaketide intermediate 4 and 7,9,12-Decaketide intermediate 5. 7,9,12-Decaketide intermediate 4 + NADPH + H+ <=> 7,9,12-Decaketide intermediate 5 + NADP+ (R09264, EC 1.1.1.-). Catalysed by ketoreductase: I6G47_07195.

Compounds on the reference map, across all species:
Acetyl-CoA; Malonyl-CoA; Propanoyl-CoA; Butanoyl-CoA; 3,5,7,9,11,13,15-Heptaoxo-hexadecanoyl-[acp]; 3,5,7,9,11,13,15-Heptaoxo-octadecanoyl-[acp]; 3,5,7,9,11,13,15,17,19-Nonaoxo-eicosanoyl-[acp]; 3,5,7,9,11,13,15,17,19-Nonaoxo-henicosanoyl-[acp]; 3,5,7,9,11,13,15,17,19-Nonaoxo-docosanoyl-[acp]; 18-Carbamoyl-3,5,7,9,11,13,15,17-octaoxooctadecanoyl-[acp]; C-9 Reduced nonaketamide; Nonaketamide monocyclic intermediate; 7,9,12-Octaketide intermediate 1; 7,9,12-Octaketide intermediate 2; 7,9,12-Octaketide intermediate 3; 7,9,12-Decaketide intermediate 1; 7,9,12-Decaketide intermediate 2; 7,9,12-Decaketide intermediate 3; 7,9,12-Decaketide intermediate 4; 7,9,12-Decaketide intermediate 5; 7,9,12-Decaketide intermediate 6; 7,12-Decaketide intermediate 1; 9,14-Decaketide intermediate 1; Malonamoyl-[acyl-carrier protein]

Related pathways:
Valine, leucine and isoleucine degradation; Pyruvate metabolism; Butanoate metabolism
